A KEGG organism pathway
Organism: Patella vulgata (common limpet) (Eukaryotes > Animals > other Protostomes > Mollusks)
The steps and any description are KEGG's general ones. This genome's genes are matched to them by orthology.
Only part of this genome's gene assignments is listed here.

Genes
  126817278: ubiquitin-conjugating enzyme E2 R [K02207; EC 2.3.2.23]
  126832098: ubiquitin-small subunit ribosomal protein S27Ae [K02977]
  126823625: S-phase kinase-associated protein 1 isoform X1 [K03094]
  130010351: S-phase kinase-associated protein 1 [K03094]
  126811417: TNF receptor-associated factor 6 [K03175; EC 2.3.2.27]
  126824595: TNF receptor-associated factor 6 [K03175; EC 2.3.2.27]
  126827065: ubiquitin-activating enzyme E1 [K03178; EC 6.2.1.45]
  126821868: cullin 1 [K03347]
  126822112: anaphase-promoting complex subunit 1 [K03348]
  126822219: anaphase-promoting complex subunit 2 [K03349]
  126831641: anaphase-promoting complex subunit 3 [K03350]
  126815638: anaphase-promoting complex subunit 4 [K03351]
  126808805: anaphase-promoting complex subunit 5 [K03352]
  126808540: anaphase-promoting complex subunit 6 [K03353]
  126825240: anaphase-promoting complex subunit 7 [K03354]
  126814711: anaphase-promoting complex subunit 8 [K03355]
  126829424: anaphase-promoting complex subunit 10 [K03357]
  126814372: F-box and WD-40 domain protein 1/11 [K03362]
  126817316: cell division cycle 20-like protein 1, cofactor of APC complex [K03364]
  130010735: cullin 3 [K03869]
  126807826: cullin 2 [K03870]
  126824154: von Hippel-Lindau disease tumor supressor [K03871]
  126823934: elongin-B [K03873]
  126818618: F-box and leucine-rich repeat protein 1 (S-phase kinase-associated protein 2) [K03875]
  126824695: E3 ubiquitin-protein ligase SIAH1 [K04506; EC 2.3.2.27]
  126825747: ubiquitin-conjugating enzyme E2 L3 [K04552; EC 2.3.2.23]
  126827176: ubiquitin-conjugating enzyme E2 J2 [K04554; EC 2.3.2.23]
  126832208: ubiquitin-conjugating enzyme E2 G2 [K04555; EC 2.3.2.23]
  126812501: E3 ubiquitin-protein ligase parkin [K04556; EC 2.3.2.31]
  126829572: ubiquitin-conjugating enzyme (huntingtin interacting protein 2) [K04649; EC 2.3.2.23]
  126811171: E3 ubiquitin-protein ligase SMURF2 isoform X1 [K04678; EC 2.3.2.26]
  126832331: E3 SUMO-protein ligase PIAS1 [K04706; EC 2.3.2.-]
  126829708: E3 ubiquitin-protein ligase CBL-B isoform X1 [K04707; EC 2.3.2.27]
  126810912: baculoviral IAP repeat-containing protein 7 isoform X1 [K04725; EC 2.3.2.27]
  126814205: NEDD4-like E3 ubiquitin-protein ligase WWP1 isoform X1 [K05633; EC 2.3.2.26]
  126815961: ubiquitin-conjugating enzyme E2 C [K06688; EC 2.3.2.23]
  126816852: Rho-related BTB domain-containing protein 1/2 [K07868]
  126819471: polyubiquitin-C [K08770]
  126809763: E3 ubiquitin-protein ligase CHIP [K09561; EC 2.3.2.27]
  126819093: DNA damage-binding protein 2 [K10140]
  126808636: E3 ubiquitin-protein ligase RFWD2 [K10143; EC 2.3.2.27]
  126819553: RING finger and CHY zinc finger domain-containing protein 1 [K10144; EC 2.3.2.27]
  126809698: F-box/WD repeat-containing protein 7 isoform X1 [K10260]
  126822041: F-box/WD repeat-containing protein 7 isoform X1 [K10260]
  126828322: F-box/WD repeat-containing protein 7 [K10260]
  126829354: F-box/WD repeat-containing protein 7 isoform X1 [K10260]
  126824890: F-box and WD-40 domain protein 8 [K10264]
  126818630: F-box protein 4 [K10291]
  126817147: kelch-like protein 19 [K10456]
  126817576: DNA excision repair protein ERCC-8 [K10570]
  126817447: de-etiolated-1 [K10571]
  126829644: ubiquitin-conjugating enzyme E2 A [K10573; EC 2.3.2.23]
  126824857: ubiquitin-conjugating enzyme E2 G1 [K10575; EC 2.3.2.23]
  126826984: ubiquitin-conjugating enzyme E2 H [K10576; EC 2.3.2.23]
  126812309: ubiquitin-conjugating enzyme E2 I [K10577]
  126811414: ubiquitin-conjugating enzyme E2 J1 [K10578; EC 2.3.2.23]
  126826895: ubiquitin-conjugating enzyme E2 N [K10580; EC 2.3.2.23]
  126818230: ubiquitin-conjugating enzyme E2 Q [K10582; EC 2.3.2.23]
  126811473: ubiquitin-conjugating enzyme E2 S [K10583; EC 2.3.2.23]
  126819313: ubiquitin-conjugating enzyme E2 U [K10584; EC 2.3.2.23]
  126821415: ubiquitin-conjugating enzyme E2 Z [K10585; EC 2.3.2.23]
  126822725: baculoviral IAP repeat-containing protein 6 (apollon) [K10586; EC 2.3.2.23]
  126830609: ubiquitin-protein ligase E3 A [K10587; EC 2.3.2.26]
  126807857: ubiquitin-protein ligase E3 B [K10588; EC 2.3.2.26]
  126825715: E3 ubiquitin-protein ligase TRIP12 [K10590; EC 2.3.2.26]
  126817361: E3 ubiquitin-protein ligase NEDD4-like isoform X1 [K10591; EC 2.3.2.26]
  126814147: E3 ubiquitin-protein ligase EDD1 [K10593; EC 2.3.2.26]
  126830930: E3 ubiquitin-protein ligase HERC2 [K10595; EC 2.3.2.26]
  126811786: ubiquitin conjugation factor E4 A [K10596; EC 2.3.2.27]
  126826744: ubiquitin conjugation factor E4 B [K10597; EC 2.3.2.27]
  126823333: pre-mRNA-processing factor 19 [K10599; EC 2.3.2.27]
  126814319: U-box domain-containing protein 5 [K10600; EC 2.3.2.27]
  126821100: E3 ubiquitin-protein ligase synoviolin [K10601; EC 2.3.2.27]
  126822047: E3 ubiquitin-protein ligase FANCL [K10606; EC 2.3.2.27]
  126809786: cullin 4 [K10609]
  126819983: RING-box protein 2 [K10611]
  126815417: cullin 5 [K10612]
  126810517: E3 ubiquitin-protein ligase HERC4 [K10615; EC 2.3.2.26]
  126820542: ubiquitin-like 1-activating enzyme E1 A [K10684; EC 6.2.1.45]
  126814587: ubiquitin-like 1-activating enzyme E1 B [K10685; EC 6.2.1.45]
  126828615: NEDD8-activating enzyme E1 [K10686; EC 6.2.1.64]
  130012377: ubiquitin-conjugating enzyme E2 W [K10688; EC 2.3.2.23, 2.3.2.25]
  126817090: ubiquitin-activating enzyme E1-like protein 2 [K10699; EC 6.2.1.45]
  126817238: E3 SUMO-protein ligase PIAS2 [K16063; EC 2.3.2.-]

This pathway is Ubiquitin mediated proteolysis - Patella vulgata (common limpet).
KEGG pathway pvul04120
Class: Genetic Information Processing > Folding, sorting and degradation
